Organism: Setaria italica
Source: MapMan bin assignment (PLAZA 5.0)

Genes assigned to this bin (1):
- Seita.9G316100

MapMan bin: Solute transport > channels > fluoride anion export channel (FEX)
Identifier: 24.3.16
Parent bin: Solute transport > channels
